Organism: Tripterygium wilfordii
Source: MapMan bin assignment (PLAZA 5.0)

Genes assigned to this bin (2):
- TWI15G0158
- TWI15G0580

MapMan bin: Protein biosynthesis > translation initiation > Pre-Initiation Complex (PIC) module > eIF2 Met-tRNA binding factor activity > eIF2-alpha kinase (GCN2)
Identifier: 17.4.1.2.5
Parent bin: Protein biosynthesis > translation initiation > Pre-Initiation Complex (PIC) module > eIF2 Met-tRNA binding factor activity
